External stimuli response > pathogen > pattern-triggered immunity (PTI) network > bacterial elicitor response > protein kinase (BSK1)
Selaginella moellendorffii, MapMan bin assignment (PLAZA 5.0)

Identifier: 26.9.1.1.2
Parent bin: External stimuli response > pathogen > pattern-triggered immunity (PTI) network > bacterial elicitor response

Genes assigned to this bin (1):
- SMO139G0020
